RNA polymerase - Aquirufa nivalisilvae
KEGG pathway psez03020
Organism: Aquirufa nivalisilvae (Prokaryotes > Bacteria > Bacteroidota > Aquirufa)
Genes are placed on KEGG's reference pathway by orthology. The organism may not use every step.
Class: Genetic Information Processing > Transcription

Genes
  rpoB (HME7025_00298): DNA-directed RNA polymerase [K03043; EC 2.7.7.6]
  rpoC (HME7025_00297): DNA-directed RNA polymerase [K03046; EC 2.7.7.6]
  rpoA (HME7025_02410): DNA-directed RNA polymerase [K03040; EC 2.7.7.6]
